# Protein homeostasis > protein quality control > smallHsp holdase chaperone activities > class-C-III protein

Organism: Salvia bowleyana
Source: MapMan bin assignment (PLAZA 5.0)

Genes assigned to this bin (3):
- SalBow1G3649
- SalBow6G3653
- SalBow3G1470

Identifier: 19.1.8.3
Parent bin: Protein homeostasis > protein quality control > smallHsp holdase chaperone activities
